One subsystem of 1848904.3 (emmamglass/ProbioticsAndWomensHealth), a genome-scale metabolic model of Capnocytophaga stomatis: 6 reactions and 13 genes.
The model file names no subsystems; reactions are grouped by the subsystem or pathway that their identifiers have in BiGG, VMH, KEGG or MetaCyc, so a group may be only a fragment of its pathway.
Gene identifiers with a prefix, such as csto:CGC58_09385, appear to be sequence matches in KEGG and can belong to other species.

1. ATP:carbamate phosphotransferase, EC 2.7.2.2
   Carbamate + ATP <=> ADP + Carbamoylphosphate  (cytosol)
   Genes: csto:CGC58_09385 or csto:CGC58_04885 or haxi:HAALTHF_04080n or caph:CGC49_09950 or csto:CGC58_04905 or csto:CGC58_04865

2. ammonia:ferricytochrome-c oxidoreductase, EC 1.7.2.2
   6 Cytochrome c3+ + 2 H2O + NH3 <=> Nitrite + 6 Cytochrome c2+ + 7 H+  (cytosol)
   Genes: csto:CGC58_12065 or csto:CGC58_12060 or aeu:ACEE_00925

3. Nitrite Reductase (No-Forming), EC 1.7.2.1
   H+ + Nitrite + Cytochrome c2+ <=> NO + H2O + Cytochrome c3+  (cytosol)
   Genes: jaj:EKL02_14025 or nir:NSED_00400

4. Nitric-Oxide:Oxidized Azurin Oxidoreductase, EC 1.7.2.1
   Oxidized azurin + H2O + NO <=> Reduced azurin + H+ + Nitrite  (cytosol)
   Genes: jaj:EKL02_14025 or nir:NSED_00400

5. rxn40264_c
   NH3 + Nitrite => 2 H2O + H+ + N2  (cytosol)

6. reduced ferredoxin:dinitrogen oxidoreductase (ATP-hydrolysing), EC 1.18.6.1
   N2 + 8 Reducedferredoxin + 16 H2O + 16 ATP <=> 8 Oxidizedferredoxin + H2 + 16 ADP + 16 Phosphate + 2 NH3 + 6 H+  (cytosol)
   Genes: taci:TDSAC_1033 or mvn:Mevan_1152

Subsystem: Nitrogen metabolism